Carbohydrate metabolism

Organism: Brassica juncea
Source: Plant Reactome R-BJU-2883407; GO: carbohydrate metabolic process (GO:0005975)

Inferred computationally, by protein orthology, from the curated rice pathway; names of forms and residue numbers follow that pathway's proteins.

Part of: Metabolism and regulation
Child pathways:
- CMP-KDO biosynthesis II (from D-arabinose 5-phosphate)
- Cytosolic glycolysis
- Plastid glycolysis
- Calvin cycle
- Dolichyl-diphosphooligosaccharide biosynthesis
- Stachyose biosynthesis
- Cellulose biosynthesis
- Starch biosynthesis
- Sucrose biosynthesis
- GDP-D-rhamnose biosynthesis
- GDP-L-fucose biosynthesis I (from GDP-D-mannose)
- GDP-mannose metabolism
- Peptidoglycan biosynthesis I
- UDP-D-glucuronate biosynthesis (from myo-inositol)
- UDP-D-xylose biosynthesis
- UDP-L-arabinose biosynthesis and transport
- UDP-D-apiose biosynthesis
- Fructan biosynthesis
- Galactose degradation II
- Glycerol degradation I
- Mannose degradation
- Trehalose biosynthesis I
- Trehalose degradation II
- Xylan biosynthesis
- Xyloglucan biosynthesis
- Xylogalacturonan biosynthesis
- Xylose degradation

Members (sub-pathways included) (416): BjuA01g00230S, BjuA01g00600S, BjuA01g01530S, BjuA01g01740S, BjuA01g02290S, BjuA01g02910S, BjuA01g03740S, BjuA01g05360S, BjuA01g14060S, BjuA01g15530S, BjuA01g24210S, BjuA01g25870S, BjuA01g26560S, BjuA01g30700S, BjuA01g31370S, BjuA01g33870S, BjuA01g38620S, BjuA01g39460S, BjuA02g00130S, BjuA02g04040S, BjuA02g10770S, BjuA02g10930S, BjuA02g19080S, BjuA02g19140S, BjuA02g19630S, BjuA02g22030S, BjuA02g23970S, BjuA02g24540S, BjuA02g26940S, BjuA02g26970S, BjuA02g26980S, BjuA02g26990S, BjuA02g28460S, BjuA02g30470S, BjuA02g31950S, BjuA02g34320S, BjuA02g35160S, BjuA02g35830S, BjuA02g37510S, BjuA02g37600S, BjuA02g37940S, BjuA02g42060S, BjuA03g01840S, BjuA03g03480S, BjuA03g06770S, BjuA03g07950S, BjuA03g11060S, BjuA03g11450S, BjuA03g14040S, BjuA03g17970S, BjuA03g21340S, BjuA03g25990S, BjuA03g26700S, BjuA03g27170S, BjuA03g28560S, BjuA03g30280S, BjuA03g30660S, BjuA03g36540S, BjuA03g37150S, BjuA03g45800S, BjuA03g49210S, BjuA03g51610S, BjuA03g51740S, BjuA03g53500S, BjuA03g53520S, BjuA03g55410S, BjuA03g55620S, BjuA03g56350S, BjuA04g03600S, BjuA04g03810S, BjuA04g03830S, BjuA04g04680S, BjuA04g04850S, BjuA04g05640S, BjuA04g06060S, BjuA04g10140S, BjuA04g11180S, BjuA04g12740S, BjuA04g13310S, BjuA04g13550S, BjuA04g16510S, BjuA04g17680S, BjuA04g18330S, BjuA04g22750S, BjuA04g23140S, BjuA04g23880S, BjuA04g28380S, BjuA05g02090S, BjuA05g04880S, BjuA05g05470S, BjuA05g07450S, BjuA05g08950S, BjuA05g10440S, BjuA05g13370S, BjuA05g15780S, BjuA05g16690S, BjuA05g21210S, BjuA05g24710S, BjuA05g31630S, BjuA05g32750S, BjuA05g33110S, BjuA05g36000S, BjuA05g37300S, BjuA05g38160S, BjuA06g00490S, BjuA06g01710S, BjuA06g01720S, BjuA06g06160S, BjuA06g08670S, BjuA06g11350S, BjuA06g11420S, BjuA06g29880S, BjuA06g30260S, BjuA06g30440S, BjuA06g32970S, BjuA06g33870S, BjuA06g34230S, BjuA06g34350S, BjuA06g34770S, BjuA06g37360S, BjuA06g39150S, BjuA07g00450S, BjuA07g00880S, BjuA07g04270S, BjuA07g06000S, BjuA07g07850S, BjuA07g10550S, BjuA07g15000S, BjuA07g16300S, BjuA07g16690S, BjuA07g16920S, BjuA07g19060S, BjuA07g19140S, BjuA07g22770S, BjuA07g22800S, BjuA07g24910S, BjuA07g24930S, BjuA07g25250S, BjuA07g31660S, BjuA07g33210S, BjuA07g34080S, BjuA07g37760S, BjuA07g38330S, BjuA08g01760S, BjuA08g02640S, BjuA08g06550S, BjuA08g11680S, BjuA08g14970S, BjuA08g21760S, BjuA08g23350S, BjuA08g25480S, BjuA08g26850S, BjuA08g27140S, BjuA08g27760S, BjuA08g29460S, BjuA08g31230S, BjuA09g03130S, BjuA09g04700S, BjuA09g05140S, BjuA09g05510S, BjuA09g06190S, BjuA09g09770S, BjuA09g10930S, BjuA09g12290S, BjuA09g14550S, BjuA09g16620S, BjuA09g18030S, BjuA09g19150S, BjuA09g19380S, BjuA09g21760S, BjuA09g23810S, BjuA09g25250S, BjuA09g26630S, BjuA09g28890S, BjuA09g30200S, BjuA09g46410S, BjuA09g53590S, BjuA09g56770S, BjuA09g57970S, BjuA09g59010S, BjuA09g59070S, BjuA09g59690S, BjuA09g59930S, BjuA09g70980S, BjuA10g01640S, BjuA10g02940S, BjuA10g05430S, BjuA10g07950S, BjuA10g08280S, BjuA10g10600S, BjuA10g13070S, BjuA10g16630S, BjuA10g17060S, BjuA10g17770S, BjuA10g19660S, BjuA10g20310S, BjuA10g20420S, BjuA10g21010S, BjuA10g23130S, BjuA10g25170S, BjuA10g25770S, BjuA10g26690S, BjuA10g27780S, BjuA10g28390S, BjuB01g00200S, BjuB01g00360S, BjuB01g01750S, BjuB01g01930S, BjuB01g02330S, BjuB01g05370S, BjuB01g05830S, BjuB01g06180S, BjuB01g07390S, BjuB01g13870S, BjuB01g18590S, BjuB01g20700S, BjuB01g26110S, BjuB01g26180S, BjuB01g26390S, BjuB01g27200S, BjuB01g28980S, BjuB01g31150S, BjuB01g31910S, BjuB01g32140S, BjuB01g37480S, BjuB01g43450S, BjuB01g44740S, BjuB01g49470S, BjuB02g03520S, BjuB02g05400S, BjuB02g05880S, BjuB02g06510S, BjuB02g07670S, BjuB02g07680S, BjuB02g13470S, BjuB02g13790S, BjuB02g15760S, BjuB02g18960S, BjuB02g19060S, BjuB02g24130S, BjuB02g24590S, BjuB02g26300S, BjuB02g27790S, BjuB02g30850S, BjuB02g34580S, BjuB02g34970S, BjuB02g35810S, BjuB02g37860S, BjuB02g38560S, BjuB02g38680S, BjuB02g39320S, BjuB02g41530S, BjuB02g43650S, BjuB02g45220S, BjuB02g46330S, BjuB02g46790S, BjuB02g48300S, BjuB02g48320S, BjuB02g49560S, BjuB02g51270S, BjuB02g51290S, BjuB02g53330S, BjuB02g55080S, BjuB02g56210S, BjuB02g58050S, BjuB02g58690S, BjuB02g63420S, BjuB02g64490S, BjuB02g65760S, BjuB02g66460S, BjuB02g69070S, BjuB02g69140S, BjuB02g69480S, BjuB02g70360S, BjuB02g72100S, BjuB02g72130S, BjuB02g73010S, BjuB02g75210S, BjuB02g75700S, BjuB02g76130S, BjuB03g01320S, BjuB03g05460S, BjuB03g11270S, BjuB03g15380S, BjuB03g16140S, BjuB03g16370S, BjuB03g18750S, BjuB03g24110S, BjuB03g24660S, BjuB03g27680S, BjuB03g29200S, BjuB03g32380S, BjuB03g40480S, BjuB03g42870S, BjuB03g43050S, BjuB03g50900S, BjuB03g54150S, BjuB03g54510S, BjuB03g55150S, BjuB03g57110S, BjuB03g58890S, BjuB04g04540S, BjuB04g07210S, BjuB04g19750S, BjuB04g19820S, BjuB04g21060S, BjuB04g26340S, BjuB04g26720S, BjuB04g26990S, BjuB04g27690S, BjuB04g30440S, BjuB04g30860S, BjuB04g32760S, BjuB04g33460S, BjuB04g33780S, BjuB04g34660S, BjuB04g38660S, BjuB04g39630S, BjuB04g45460S, BjuB04g45570S, BjuB04g47290S, BjuB04g50710S, BjuB04g53870S, BjuB05g00960S, BjuB05g00990S, BjuB05g01590S, BjuB05g06600S, BjuB05g07580S, BjuB05g10970S, BjuB05g10980S, BjuB05g19640S, BjuB05g24680S, BjuB05g26200S, BjuB05g27250S, BjuB05g30620S, BjuB05g31810S, BjuB05g32500S, BjuB05g34000S, BjuB05g38080S, BjuB05g43130S, BjuB05g43230S, BjuB05g43630S, BjuB05g44230S, BjuB05g45700S, BjuB05g46270S, BjuB05g51470S, BjuB05g51530S, BjuB05g52080S, BjuB05g53630S, BjuB05g57390S, BjuB05g58090S, BjuB05g62720S, BjuB06g00750S, BjuB06g01340S, BjuB06g02170S, BjuB06g02470S, BjuB06g02730S, BjuB06g03420S, BjuB06g03680S, BjuB06g04260S, BjuB06g06940S, BjuB06g07370S, BjuB06g10270S, BjuB06g14510S, BjuB06g14520S, BjuB06g14530S, BjuB06g14590S, BjuB06g16930S, BjuB06g17150S, BjuB06g18420S, BjuB06g25120S, BjuB06g29870S, BjuB06g33280S, BjuB06g37780S, BjuB06g41390S, BjuB06g47530S, BjuB06g50180S, BjuB06g52760S, BjuB06g53470S, BjuB07g02740S, BjuB07g11010S, BjuB07g19120S, BjuB07g20020S, BjuB07g20620S, BjuB07g21510S, BjuB07g29070S, BjuB07g29450S, BjuB07g37120S, BjuB07g39570S, BjuB07g39950S, BjuB07g46770S, BjuB07g49230S, BjuB07g49880S, BjuB07g51410S, BjuB07g51840S, BjuB08g03540S, BjuB08g05020S, BjuB08g06320S, BjuB08g06490S, BjuB08g08990S, BjuB08g12900S, BjuB08g20560S, BjuB08g28040S, BjuB08g29830S, BjuB08g37940S, BjuB08g38150S, BjuB08g52150S, BjuB08g52750S, BjuB08g55000S, BjuB08g55090S, BjuB08g57070S, BjuB08g57090S, BjuB08g58890S, BjuB08g60350S, BjuUnng18060S, BjuUnng18230S